Oxidative phosphorylation - Hyaena hyaena (striped hyena)
KEGG pathway hhv00190
Organism: Hyaena hyaena (striped hyena) (Eukaryotes > Animals > Mammals > Carnivora)
Projected from a reference pathway through KEGG orthologs, so not all of it need apply to this organism.
Class: Metabolism > Energy metabolism

## Reactions
Succinate + Quinone => Fumarate + Hydroquinone. Quinone + Succinate <=> Hydroquinone + Fumarate (R02164, EC 1.3.5.1). Catalysed by succinate dehydrogenase (ubiquinone) flavoprotein subunit: SDHA (120235617); succinate dehydrogenase (ubiquinone) iron-sulfur subunit: SDHB (120229786); succinate dehydrogenase (ubiquinone) cytochrome b560 subunit: SDHC (120241373); succinate dehydrogenase (ubiquinone) membrane anchor subunit: SDHD (120229885).
Ubiquinone + NADH + H+ => Ubiquinol + NAD+. Ubiquinone + NADH + H+ + 4 H+ <=> Ubiquinol + NAD+ + 4 H+ (R11945, EC 7.1.1.2). Catalysed by NADH-ubiquinone oxidoreductase chain 1: ND1 (14842168); NADH-ubiquinone oxidoreductase chain 2: ND2 (14842156); NADH-ubiquinone oxidoreductase chain 3: ND3 (14842162); NADH-ubiquinone oxidoreductase chain 4: ND4 (14842164); NADH-ubiquinone oxidoreductase chain 4L: ND4L (14842163); NADH-ubiquinone oxidoreductase chain 5: ND5 (14842165); NADH-ubiquinone oxidoreductase chain 6: ND6 (14842166); NADH dehydrogenase (ubiquinone) Fe-S protein 1: NDUFS1 (120220816); NADH dehydrogenase (ubiquinone) Fe-S protein 2: NDUFS2 (120241398); NADH dehydrogenase (ubiquinone) Fe-S protein 3: NDUFS3 (120228405); NADH dehydrogenase (ubiquinone) Fe-S protein 7: NDUFS7 (120242359); NADH dehydrogenase (ubiquinone) Fe-S protein 8: NDUFS8 (120233938); NADH dehydrogenase (ubiquinone) flavoprotein 1: NDUFV1 (120233944); NADH dehydrogenase (ubiquinone) flavoprotein 2: NDUFV2 (120221592).
Ubiquinone + Succinate <=> Ubiquinol + Fumarate (R13223, EC 1.3.5.1). Catalysed by succinate dehydrogenase (ubiquinone) flavoprotein subunit: SDHA; succinate dehydrogenase (ubiquinone) iron-sulfur subunit: SDHB.

## Other genes on the map
COXFA4 (120219761): cytochrome c oxidase subunit NDUFA4 [K03948]
ATP5F1C (120219789): ATP synthase subunit gamma, mitochondrial isoform X1 [K02136]
NDUFB11 (120219870): NADH dehydrogenase [ubiquinone] 1 beta subcomplex subunit 11, mitochondrial [K11351]
ATP5F1B (120219943): ATP synthase subunit beta, mitochondrial [K02133; EC 7.1.2.2]
ATP6V1G3 (120220012): V-type proton ATPase subunit G 3 [K02152]
NDUFB3 (120220679): NADH dehydrogenase [ubiquinone] 1 beta subcomplex subunit 3 isoform X1 [K03959]
120220913: cytochrome c oxidase subunit 6c [K02268]
120220950: cytochrome c oxidase subunit 7b [K02271]
120221184: cytochrome c [K08738]
120221486: NADH dehydrogenase (ubiquinone) 1 beta subcomplex subunit 5 [K03961]
120221556: cytochrome c [K08738]
120221558: cytochrome c oxidase subunit 7a [K02270]
120221692: cytochrome c oxidase subunit 5a [K02264]
ATP6V1G2 (120221915): V-type proton ATPase subunit G 2 isoform X1 [K02152]
NDUFA1 (120222145): NADH dehydrogenase [ubiquinone] 1 alpha subcomplex subunit 1 [K03945]
ATP5ME (120222518): ATP synthase subunit e, mitochondrial [K02129]
NDUFA11 (120223308): NADH dehydrogenase [ubiquinone] 1 alpha subcomplex subunit 11 [K03956]
120223327: ubiquinol-cytochrome c reductase subunit 8 [K00418]
ATP4B (120223456): potassium-transporting ATPase subunit beta [K01543; EC 7.2.2.19]
ATP5PB (120223478): ATP synthase F(0) complex subunit B1, mitochondrial [K02127]
ATP6V1H (120224220): V-type proton ATPase subunit H isoform X1 [K02144]
120224242: cytochrome c [K08738]
ATP6V0D1 (120224274): V-type proton ATPase subunit d 1 [K02146]
120224488: cytochrome c oxidase subunit 7b [K02271]
120224592: cytochrome c oxidase subunit 7c [K02272]
COXFA4L2 (120224879): NADH dehydrogenase [ubiquinone] 1 alpha subcomplex subunit 4-like 2 [K03948]
120225145: NADH dehydrogenase (ubiquinone) 1 beta subcomplex subunit 3 [K03959]
120226129: cytochrome c oxidase assembly protein subunit 11 [K02258]
ATP6AP1 (120226624): V-type proton ATPase subunit S1 [K03662]
120227163: F-type H+-transporting ATPase subunit f [K02130]
120227495: ubiquinol-cytochrome c reductase iron-sulfur subunit [K00411; EC 7.1.1.8]
120227835: ubiquinol-cytochrome c reductase subunit 9 [K00419]
ATP5MF (120227948): ATP synthase subunit f, mitochondrial isoform X1 [K02130]
120228004: NADH dehydrogenase (ubiquinone) 1 alpha subcomplex subunit 1 [K03945]
ATP5PD (120228146): ATP synthase subunit d, mitochondrial [K02138]
120228268: cytochrome c oxidase subunit 4 [K02263]
120228746: heme o synthase [K02257; EC 2.5.1.141]
ATP5MC1 (120228996): ATP synthase F(0) complex subunit C1, mitochondrial [K02128]
NDUFA13 (120229332): NADH dehydrogenase [ubiquinone] 1 alpha subcomplex subunit 13 isoform X1 [K11353]
120229346: cytochrome b-c1 complex subunit 1, mitochondrial isoform X1 [K00414]
NDUFA10 (120229517): NADH dehydrogenase [ubiquinone] 1 alpha subcomplex subunit 10, mitochondrial isoform X1 [K03954]
NDUFC2 (120229574): NADH dehydrogenase [ubiquinone] 1 subunit C2 [K03968]
ATP5F1A (120229678): ATP synthase subunit alpha, mitochondrial [K02132]
ATP5MG (120230032): ATP synthase subunit g, mitochondrial [K02140]
ATP5PO (120230109): ATP synthase subunit O, mitochondrial [K02137]
120230330: cytochrome c [K08738]
ATP6V1C2 (120231137): V-type proton ATPase subunit C 2 isoform X1 [K02148]
120231292: NADH dehydrogenase (ubiquinone) 1 alpha subcomplex subunit 3 [K03947]
120231297: cytochrome c [K08738]
COX7A2L (120231522): cytochrome c oxidase subunit 7a [K02270]
NDUFB9 (120231769): NADH dehydrogenase [ubiquinone] 1 beta subcomplex subunit 9 [K03965]
120232002: cytochrome c oxidase subunit 5b [K02265]
NDUFB1 (120232078): NADH dehydrogenase [ubiquinone] 1 beta subcomplex subunit 1 [K03957]
PPA1 (120232525): inorganic pyrophosphatase [K01507; EC 3.6.1.1]
120232774: cytochrome c [K08738]
ATP6V1C1 (120232873): V-type proton ATPase subunit C 1 [K02148]
NDUFB2 (120232946): NADH dehydrogenase [ubiquinone] 1 beta subcomplex subunit 2, mitochondrial isoform X1 [K03958]
ATP6V0A4 (120232981): V-type proton ATPase 116 kDa subunit a [K02154]
120233254: cytochrome b-c1 complex subunit 2, mitochondrial [K00415]
NDUFAB1 (120233275): acyl carrier protein, mitochondrial [K03955]
ATP6V0A2 (120233319): V-type proton ATPase 116 kDa subunit a2 [K02154]
120233433: cytochrome c [K08738]
NDUFA8 (120233435): NADH dehydrogenase [ubiquinone] 1 alpha subcomplex subunit 8 [K03952]
NDUFA6 (120233484): NADH dehydrogenase [ubiquinone] 1 alpha subcomplex subunit 6 [K03950]
TCIRG1 (120233910): V-type proton ATPase 116 kDa subunit a3 [K02154]
120233996: F-type H+-transporting ATPase subunit g [K02140]
ATP6V1B2 (120234008): V-type proton ATPase subunit B, brain isoform [K02147]
ATP6V0E1 (120234094): V-type proton ATPase subunit e 1 [K02153]
120234430: cytochrome c oxidase subunit 7b [K02271]
120234467: cytochrome c oxidase subunit 7a [K02270]
120234592: cytochrome c oxidase subunit 6c [K02268]
NDUFA12 (120234682): NADH dehydrogenase [ubiquinone] 1 alpha subcomplex subunit 12 [K11352]
ATP5F1E (120234847): ATP synthase subunit epsilon, mitochondrial [K02135]
ATP5PF (120235124): ATP synthase-coupling factor 6, mitochondrial [K02131]
120235443: cytochrome c oxidase subunit 4 [K02263]
120235560: V-type H+-transporting ATPase subunit D [K02149]
LHPP (120235563): phospholysine phosphohistidine inorganic pyrophosphate phosphatase [K11725; EC 3.6.1.1, 3.1.3.-]
NDUFS6 (120235623): NADH dehydrogenase [ubiquinone] iron-sulfur protein 6, mitochondrial [K03939]
120235655: cytochrome c oxidase subunit 6a [K02266]
120235715: cytochrome c oxidase subunit 5a [K02264]
ATP6V0B (120236099): V-type proton ATPase 21 kDa proteolipid subunit [K03661]
120236424: cytochrome c oxidase subunit 7c [K02272]
ATP6V1B1 (120236666): V-type proton ATPase subunit B, kidney isoform [K02147]
NDUFA5 (120236742): NADH dehydrogenase [ubiquinone] 1 alpha subcomplex subunit 5 [K03949]
120236951: cytochrome c [K08738]
ATP6V1G1 (120236984): V-type proton ATPase subunit G 1 [K02152]
ATP6V1D (120237421): V-type proton ATPase subunit D [K02149]
120238005: F-type H+-transporting ATPase subunit c [K02128]
120238465: NADH dehydrogenase (ubiquinone) 1 alpha subcomplex subunit 1 [K03945]
120238467: cytochrome c oxidase subunit 6a [K02266]
ATP6V1F (120239438): V-type proton ATPase subunit F [K02151]
120239753: cytochrome c oxidase subunit 6b [K02267]
NDUFS5 (120239902): NADH dehydrogenase [ubiquinone] iron-sulfur protein 5 [K03938]
120240629: NADH dehydrogenase (ubiquinone) 1 alpha subcomplex subunit 4 [K03948]
NDUFV3 (120240692): NADH dehydrogenase [ubiquinone] flavoprotein 3, mitochondrial isoform X1 [K03944]
120240920: cytochrome c oxidase subunit 7a [K02270]
ATP6V1E2 (120241028): V-type proton ATPase subunit E 2 [K02150]
120241345: F-type H+-transporting ATPase subunit epsilon [K02135]
120241397: NADH dehydrogenase (ubiquinone) 1 alpha subcomplex subunit 12 [K11352]
NDUFB10 (120241508): NADH dehydrogenase [ubiquinone] 1 beta subcomplex subunit 10 [K03966]
ATP6V0C (120241589): V-type proton ATPase 16 kDa proteolipid subunit [K02155]
NDUFB6 (120241750): NADH dehydrogenase [ubiquinone] 1 beta subcomplex subunit 6 [K03962]
120242364: ubiquinol-cytochrome c reductase subunit 10 [K00420]
ATP5F1D (120242389): ATP synthase subunit delta, mitochondrial [K02134]
120242907: cytochrome c oxidase assembly protein subunit 17 [K02260]
NDUFB4 (120242909): NADH dehydrogenase [ubiquinone] 1 beta subcomplex subunit 4 [K03960]
120242958: V-type H+-transporting ATPase subunit G [K02152]
120243070: F-type H+-transporting ATPase subunit f [K02130]
NDUFC1 (120243116): NADH dehydrogenase [ubiquinone] 1 subunit C1, mitochondrial [K03967]
COX15 (120243175): heme a synthase [K02259; EC 1.17.99.9]
NDUFB8 (120243184): NADH dehydrogenase [ubiquinone] 1 beta subcomplex subunit 8, mitochondrial isoform X1 [K03964]
120243461: cytochrome c oxidase subunit 6b [K02267]
ATP4A (120243462): potassium-transporting ATPase alpha chain 1 [K01542; EC 7.2.2.19]
120243500: cytochrome c oxidase subunit 7a [K02270]
ATP6V1E1 (120243760): V-type proton ATPase subunit E 1 [K02150]
ATP5MC3 (120243895): ATP synthase F(0) complex subunit C3, mitochondrial [K02128]
120244386: NADH dehydrogenase (ubiquinone) 1 alpha subcomplex subunit 5 [K03949]
NDUFA7 (120244845): NADH dehydrogenase [ubiquinone] 1 alpha subcomplex subunit 7 [K03951]
NDUFB7 (120245261): NADH dehydrogenase [ubiquinone] 1 beta subcomplex subunit 7 [K03963]
NDUFA2 (120245620): NADH dehydrogenase [ubiquinone] 1 alpha subcomplex subunit 2 [K03946]
120245638: NADH dehydrogenase (ubiquinone) 1 alpha subcomplex subunit 1 [K03945]
120246122: ubiquinol-cytochrome c reductase subunit 7 [K00417]
ATP6V0D2 (120246135): V-type proton ATPase subunit d 2 [K02146]
120246335: F-type H+-transporting ATPase subunit O [K02137]
ATP6V0E2 (120246428): V-type proton ATPase subunit e 2 [K02153]
120246568: ubiquinol-cytochrome c reductase cytochrome c1 subunit [K00413]
NDUFB5 (120246685): NADH dehydrogenase [ubiquinone] 1 beta subcomplex subunit 5, mitochondrial [K03961]
120247050: cytochrome c [K08738]
120247058: ubiquinol-cytochrome c reductase subunit 6 [K00416]
ATP5MC2 (120247271): ATP synthase F(0) complex subunit C2, mitochondrial isoform X1 [K02128]
PPA2 (120247614): inorganic pyrophosphatase 2, mitochondrial isoform X1 [K01507; EC 3.6.1.1]
NDUFA9 (120247737): NADH dehydrogenase [ubiquinone] 1 alpha subcomplex subunit 9, mitochondrial [K03953]
120247963: F-type H+-transporting ATPase subunit f [K02130]
NDUFS4 (120248047): NADH dehydrogenase [ubiquinone] iron-sulfur protein 4, mitochondrial [K03937]
ATP6V1A (120248329): V-type proton ATPase catalytic subunit A [K02145; EC 7.1.2.2]
ATP6V0A1 (120248437): V-type proton ATPase 116 kDa subunit a1 isoform X1 [K02154]
ATP12A (120248570): potassium-transporting ATPase alpha chain 2 [K01544; EC 7.2.2.19]
120249178: cytochrome c oxidase subunit 8 [K02273]
COX1 (14842157): cytochrome c oxidase subunit I [K02256; EC 7.1.1.9]
COX2 (14842158): cytochrome c oxidase subunit II [K02261]
ATP8 (14842159): ATP synthase F0 subunit 8 [K02125]
ATP6 (14842160): ATP synthase F0 subunit 6 [K02126]
COX3 (14842161): cytochrome c oxidase subunit III [K02262]
CYTB (14842167): cytochrome b [K00412]

## Compounds on the reference map, across all species
H2O; ATP; NAD+; NADH; Oxygen; ADP; Orthophosphate; Diphosphate; Succinate; H+; Fumarate; Triphosphate

## Modules complete in this genome
NADH:ubiquinone oxidoreductase, mitochondria (M00142)
NADH dehydrogenase (ubiquinone) Fe-S protein/flavoprotein complex, mitochondria (M00143)
NADH dehydrogenase (ubiquinone) 1 alpha subcomplex (M00146)
NADH dehydrogenase (ubiquinone) 1 beta subcomplex (M00147)
Succinate dehydrogenase (ubiquinone) (M00148)
Cytochrome bc1 complex respiratory unit (M00151)
Cytochrome bc1 complex (M00152)
Cytochrome c oxidase (M00154)
F-type ATPase, eukaryotes (M00158)
V-type ATPase, eukaryotes (M00160)
